# Protein biosynthesis > ribosome biogenesis > large ribosomal subunit (LSU) > LSU proteome > component RPL12

Organism: Musa acuminata
Source: MapMan bin assignment (PLAZA 5.0)

Genes assigned to this bin (5):
Ma04_g09580, Ma06_g05290, Ma07_g21190, Ma08_g24590, Ma10_g02880

Identifier: 17.1.2.1.12
Parent bin: Protein biosynthesis > ribosome biogenesis > large ribosomal subunit (LSU) > LSU proteome
